FAP: predicted functional interactions
Reactome functional interaction network. Organism: Homo sapiens.

FAP has a predicted functional interaction (classifier score) with COL5A1 (0.90), DPP4 (0.91), POSTN (0.89), THBS2 (0.89), THY1 (0.90), VCAN (0.91).